RNA biosynthesis > RNA polymerase II-dependent transcription > transcription co-activation > MEDIATOR complex > head module > component MED19
Utricularia gibba, MapMan bin assignment (PLAZA 5.0)

Identifier: 15.3.4.4.1.6
Parent bin: RNA biosynthesis > RNA polymerase II-dependent transcription > transcription co-activation > MEDIATOR complex > head module

Genes assigned to this bin (1):
- unitig_0.g424
